Zymoseptoria_brevis_gca_000966595.ASM96659v1-M-810.5470989025537 (icakin/zt-temperature-prothioconazole): Riboflavin metabolism
Organism: Zymoseptoria brevis
6 reactions and 4 genes.
The model file names no subsystems; reactions are grouped by the subsystem or pathway that their identifiers have in BiGG, VMH, KEGG or MetaCyc, so a group may be only a fragment of its pathway.

1. GTP 7.8-8.9-dihydrolase (diphosphate-forming) (3.5.4.25)
   GTP(4-) + 3 water -> 2,5-diamino-4-hydroxy-6-(5-phosphonatoribosylamino)pyrimidine + formate + 2 H+ + diphosphate(3-)  (cytosol)
   Genes: KJX95248
   KEGG R00425

2. 2,5-diamino-6-(5-phospho-D-ribitylamino)pyrimidin-4(3H)-one:NADP+ 1'-oxidoreductase (1.1.1.302)
   2,5-diamino-4-hydroxy-6-(5-phosphonatoribosylamino)pyrimidine + H+ + NADPH(4-) -> 2,5-diamino-6-(1-D-ribitylamino)pyrimidin-4(3H)-one 5'-phosphate(2-) + NADP(3-)  (cytosol)
   Genes: KJX94087
   KEGG R09376

3. 2.5-diamino-6-(5-phospho-D-ribitylamino)pyrimidin-4(3H)-one:NAD+ 1'-oxidoreductase (1.1.1.302)
   2,5-diamino-4-hydroxy-6-(5-phosphonatoribosylamino)pyrimidine + H+ + NADH(2-) -> 2,5-diamino-6-(1-D-ribitylamino)pyrimidin-4(3H)-one 5'-phosphate(2-) + NAD(1-)  (cytosol)
   Genes: KJX94087
   KEGG R09375

4. D-ribulose 5-phosphate formate-lyase (L-3.4-dihydroxybutan-2-one 4-phosphate-forming) (4.1.99.12)
   D-ribulose 5-phosphate -> (2S)-2-hydroxy-3-oxobutyl phosphate(2-) + formate + H+  (cytosol)
   Genes: KJX93942
   KEGG R07281

5. 5-amino-6-(D-ribitylamino)uracil butanedionetransferase (2.5.1.78)
   5-amino-6-(D-ribitylamino)uracil + (2S)-2-hydroxy-3-oxobutyl phosphate(2-) <-> 6,7-dimethyl-8-(1-D-ribityl)lumazine(1-) + 2 water + H+ + hydrogenphosphate  (cytosol)
   KEGG R04457

6. 6.7-Dimethyl-8-(1-D-ribityl)lumazine:6.7-dimethyl-8-(1-D-ribityl)lumazine 2.3-butanediyltransferase (2.5.1.9)
   2 6,7-dimethyl-8-(1-D-ribityl)lumazine(1-) + H+ -> 5-amino-6-(D-ribitylamino)uracil + riboflavin(1-)  (cytosol)
   Genes: KJY01350
   KEGG R00066